MapMan bin: Multi-process regulation > calcium-dependent signalling > calcium sensor (CML)
Species: Manihot esculenta
Database: MapMan bin assignment (MapMan store resource 540)
Identifier: 27.8.2
Parent bin: Multi-process regulation > calcium-dependent signalling

Genes assigned to this bin (77):
LOC110614734, LOC110622328, LOC110599724, LOC110621384, LOC110600306, LOC110612208, LOC110604683, LOC110613077, LOC110606929, manes.09g018000, LOC110629249, LOC110601374, LOC110622425, LOC110616856, LOC110618071, LOC110606564, LOC110629517, LOC110623537, LOC110626485, LOC110613812, LOC110606397, LOC110619512, LOC110610442, LOC110629121, LOC110630759,
LOC110616230, manes.09g041800, LOC110601246, LOC110601763, LOC110616468, LOC110609496, LOC110614310, LOC110621870, LOC110623137, LOC110623042, LOC110628256, LOC110620505, LOC110621493, LOC110616940, LOC110609991, manes.01g002400, LOC110628605, LOC110629778, LOC110617801, LOC110610096, LOC110622966, LOC110629610, LOC110623465, LOC110620218, LOC110629492,
LOC110608491, LOC110607667, LOC110628669, LOC110615694, LOC110602134, LOC110630947, LOC110628996, LOC110613804, LOC110607114, LOC110605001, LOC110625073, LOC110600212, LOC110608631, LOC110626405, LOC110599779, LOC110611260, LOC110600835, LOC110627355, LOC110615167, LOC110601277, LOC110621705, LOC110621015, LOC110608568, LOC110628683, LOC110620152,
LOC110605619, LOC110620561
